Carbohydrate metabolism > sucrose metabolism > degradation > fructose kinase
Miscanthus sinensis, MapMan bin assignment (PLAZA 5.0)

Identifier: 3.1.4.4
Parent bin: Carbohydrate metabolism > sucrose metabolism > degradation

Genes assigned to this bin (6):
Misin05G358200, Misin06G355700, Misin07G212900, Misin18G105400, Misin19G101800, MisinT228300
